Organism: Buttiauxella izardii. Proteins placed by automatic annotation (unreviewed entries).

Sub-pathway: 1,4-dihydroxy-2-naphthoate from chorismate
Step 1 of 7: isochorismate synthase (EC 5.4.4.2). Genes: menF (D6029_17305, A0A3A5JNL3)
  chorismate = isochorismate [RHEA:18985]
Step 2 of 7: 2-succinyl-5-enolpyruvyl-6-hydroxy-3-cyclohexene-1-carboxylic-acid synthase (EC 2.2.1.9). Genes: menD (D6029_17310, A0A3A5JLK3)
  isochorismate + 2-oxoglutarate + H(+) = 5-enolpyruvoyl-6-hydroxy-2-succinyl-cyclohex-3-ene-1-carboxylate + CO2 [RHEA:25593]
Step 3 of 7: 2-succinyl-6-hydroxy-2,4-cyclohexadiene-1-carboxylate synthase (EC 4.2.99.20). Genes: menH (D6029_17315, A0A3A5JTW5)
  5-enolpyruvoyl-6-hydroxy-2-succinyl-cyclohex-3-ene-1-carboxylate = (1R,6R)-6-hydroxy-2-succinyl-cyclohexa-2,4-diene-1-carboxylate + pyruvate [RHEA:25597]
Step 4 of 7: o-succinylbenzoate synthase (EC 4.2.1.113). Genes: menC (D6029_17325, A0A3A5JLI7)
  (1R,6R)-6-hydroxy-2-succinyl-cyclohexa-2,4-diene-1-carboxylate = 2-succinylbenzoate + H2O [RHEA:10196]
Step 6 of 7: 1,4-dihydroxy-2-naphthoyl-CoA synthase (EC 4.1.3.36). Genes: menB (D6029_17320, A0A3A5JYZ9)
  2-succinylbenzoyl-CoA + H(+) = 1,4-dihydroxy-2-naphthoyl-CoA + H2O [RHEA:26562]
Step 7 of 7: 1,4-dihydroxy-2-naphthoyl-CoA hydrolase (EC 3.1.2.28). Genes: menI (D6029_04375, A0A3A5K3V8)
  1,4-dihydroxy-2-naphthoyl-CoA + H2O = 1,4-dihydroxy-2-naphthoate + CoA + H(+) [RHEA:26309]

Pathway: 1,4-dihydroxy-2-naphthoate biosynthesis (quinol/quinone metabolism) in Buttiauxella izardii.
